L-tryptophan degradation via kynurenine pathway in Micromonospora echinaurantiaca

Class: Amino-acid degradation. Proteins placed by automatic annotation (unreviewed entries).

Sub-pathway: L-kynurenine from L-tryptophan
Step 1 of 2: tryptophan 2,3-dioxygenase (EC 1.13.11.11). Genes: kynA (GA0070609_0547, A0A1C5GWU2), kynA (GA0070609_4864, A0A1C5JU77)
  L-tryptophan + O2 = N-formyl-L-kynurenine [RHEA:24536]
